Lipoate biosynthesis in Ichthyobacterium seriolicida JBKA-6

Genome GCF_002369955.1 (Bacteroidota); 2 of 3 orthologous groups present.

- LipA, Lipoate synthase (COG0320; EC 2.8.1.8): JBKA6_RS05895 (WP_096686786.1, 288 aa)
  [[Fe-S] cluster scaffold protein carrying a second [4Fe-4S](2+) cluster] + N(6)-octanoyl-L-lysyl-[protein] + 2 oxidized [2Fe-2S]-[ferredoxin] + 2 S-adenosyl-L-methionine + 4 H(+) = [[Fe-S] cluster scaffold protein] + N(6)-[(R)-dihydrolipoyl]-L-lysyl-[protein] + 4 Fe(3+) + 2 hydrogen sulfide + 2 5'-deoxyadenosine + 2 L-methionine + 2 reduced [2Fe-2S]-[ferredoxin]
- LipB, Lipoate-protein ligase B (COG0321; EC 2.3.1.181): JBKA6_RS04315 (WP_096686206.1, 237 aa)
  octanoyl-[ACP] + L-lysyl-[protein] = N(6)-octanoyl-L-lysyl-[protein] + holo-[ACP] + H(+)
Not found in this genome: LplA (COG0095)
